Organism: Pseudoxanthomonas suwonensis. Proteins placed by automatic annotation (unreviewed entries).

Other members. Genes: lspA (WQ53_13090, A0A0E3UNY0)

Pathway: lipoprotein biosynthesis (signal peptide cleavage) (protein modification) in Pseudoxanthomonas suwonensis.
